Oxidative phosphorylation in Trichophyton equinum CBS 127.97

Class: Energy metabolism. Proteins placed by automatic annotation (unreviewed entries).

Other members. Genes: TEQG_02139 (F2PMK5), TEQG_04872 (F2PVE4), TEQG_06676 (F2Q0M5), TEQG_08365 (F2Q5G1)
